EMBL GEMs Microlunatus phosphovorus NM 1: Pyruvate metabolism
Organism: Microlunatus phosphovorus NM 1
11 reactions and 13 genes.
The model file names no subsystems; reactions are grouped by the subsystem or pathway that their identifiers have in BiGG, VMH, KEGG or MetaCyc, so a group may be only a fragment of its pathway.

1. Acetate kinase (ACKr), EC 2.7.2.15
   Acetate + ATP <-> Acetyl phosphate + ADP  (cytosol)
   Genes: WP_013861035.1

2. Phosphotransacetylase (PTAr), EC 2.3.1.8
   Acetyl-CoA + Phosphate <-> Acetyl phosphate + Coenzyme A  (cytosol)
   Genes: WP_041789566.1

3. Acetyl-CoA synthetase (ACS), EC 6.2.1.1
   Acetate + ATP + Coenzyme A -> Acetyl-CoA + AMP + Diphosphate  (cytosol)
   Genes: WP_013865827.1

4. Acetaldehyde dehydrogenase (acetylating) (ACALD), EC 1.2.1.10
   Acetaldehyde + Coenzyme A + Nicotinamide adenine dinucleotide <-> Acetyl-CoA + H+ + Nicotinamide adenine dinucleotide - reduced  (cytosol)
   Genes: WP_013863804.1

5. Acetaldehyde dehydrogenase (ADHEr)
   Acetyl-CoA + 2 H+ + 2 Nicotinamide adenine dinucleotide - reduced -> Coenzyme A + Ethanol + 2 Nicotinamide adenine dinucleotide  (cytosol)
   Genes: WP_013863804.1

6. Alcohol dehydrogenase (ethanol) (ALCD2x), EC 1.1.1.71
   Ethanol + Nicotinamide adenine dinucleotide <-> Acetaldehyde + H+ + Nicotinamide adenine dinucleotide - reduced  (cytosol)
   Genes: WP_013861182.1 or WP_013861320.1 or WP_013863177.1 or WP_013863804.1 or WP_013865534.1

7. Alcohol dehydrogenase  reverse rxn  acetaldehyde   ethanol (ALCD2ir), EC 1.1.1.71
   Acetaldehyde + H+ + Nicotinamide adenine dinucleotide - reduced -> Ethanol + Nicotinamide adenine dinucleotide  (cytosol)
   Genes: WP_013861320.1 or WP_013863177.1

8. Aldose reductase (acetol) (ALR3)
   Acetol + H+ + Nicotinamide adenine dinucleotide phosphate - reduced -> (S)-Propane-1,2-diol + Nicotinamide adenine dinucleotide phosphate  (cytosol)

9. Oxaloacetate decarboxylase (OAADC), EC 4.1.1.3
   H+ + Oxaloacetate -> CO2 + Pyruvate  (cytosol)
   Genes: WP_013863371.1

10. Pyruvate formate lyase (PFL), EC 2.3.1.54
   Coenzyme A + Pyruvate -> Acetyl-CoA + Formate  (cytosol)
   Genes: WP_013864215.1 or (WP_013864215.1 and WP_013864216.1)

11. Pyruvate flavodoxin oxidoreductase (PFOR), EC 1.2.7.-, 1.2.7.1
   Coenzyme A + H+ + Pyruvate + Flavodoxin (oxidized) - obsolete -> Acetyl-CoA + CO2 + Flavodoxin (reduced) - obsolete  (cytosol)
   Genes: WP_013863320.1 and WP_013864161.1